Lycopene biosynthesis in Gossypium anomalum

Class: Carotenoid biosynthesis. Proteins placed by automatic annotation (unreviewed entries).

Member: 9,9'-di-cis-zeta-carotene desaturase (EC 1.3.5.6). Genes: CXB51_028986 (A0A8J5Y7E9), CXB51_036755 (A0A8J6CJ55)
  9,9'-di-cis-zeta-carotene + 2 a quinone = 7,7',9,9'-tetra-cis-lycopene + 2 a quinol [RHEA:30955]
Member: prolycopene isomerase (EC 5.2.1.13). Genes: CXB51_001340 (A0A8J6DD95)
  7,7',9,9'-tetra-cis-lycopene = all-trans-lycopene [RHEA:30971]
